Organism: Spirodela polyrhiza
Source: MapMan bin assignment (PLAZA 5.0)

Genes assigned to this bin (3):
- Spipo14G0014300
- Spipo18G0021700
- Spipo8G0038400

MapMan bin: Protein modification > phosphorylation > protein serine/threonine phosphatase superfamily > PPP Fe-Zn-dependent phosphatase families > PP2A-class  phosphatase complexes > regulatory component B
Identifier: 18.4.25.1.2.2
Parent bin: Protein modification > phosphorylation > protein serine/threonine phosphatase superfamily > PPP Fe-Zn-dependent phosphatase families > PP2A-class  phosphatase complexes
